# Acylcarnitine 3,6-Dihydroxydecanoylcarnitine (SMP0123934, PW125390)

Organism: Homo sapiens
Category: Metabolite Pathway / Metabolic

## Description
3,6-Dihydroxydecanoylcarnitine is an acylcarnitine. The general role of acylcarnitines is to transport acyl-groups, organic acids and fatty acids, from the cytoplasm into the mitochondria so that they can be broken down to produce energy. As part of this process, 3,6-dihydroxydecanoic acid is first transported into the cell via the long-chain fatty acid transport protein 1 (FATP1). Once inside the cell it undergoes a reaction to form an acyl-CoA derivative called 3,6-dihydroxydecanoyl-CoA. This reaction is facilitated by the long-chain fatty-acid CoA ligase 1 protein, which adds a CoA moiety to appropriate acyl groups. Many acyl-CoA groups will then further react with other zwitterionic compounds such as carnitine (to form acylcarnitines) and amino acids (to form acyl amides). The carnitine needed to form acylcarnitines inside the cell is transported into the cell by the organic cation/carnitine transporter 2. In forming an acylcarnitine derivative, 3,6-dihydroxydecanoyl-CoA reacts with L-carnitine to form 3,6-dihydroxydecanoylcarnitine. This reaction is catalyzed by carnitine O-palmitoyltransferase. This enzyme resides in the mitochondrial outer membrane. While this reaction takes place, the 3,6-dihydroxydecanoylcarnitine is moved into the mitochondrial intermembrane space. Following the reaction, the newly synthesized acylcarnitine is transported into the mitochondrial matrix by a mitochondrial carnitine/acylcarnitine carrier protein found in the mitochondrial inner membrane. Once in the matrix, 3,6-dihydroxydecanoylcarnitine can react with the carnitine O-palmitoyltransferase 2 enzyme found in the mitochondrial inner membrane to once again form 3,6-dihydroxydecanoyl-CoA and L-carnitine. 3,6-Dihydroxydecanoyl-CoA then enters into the mitochondrial beta-oxidation pathway to form aceytl-CoA. Acetyl-CoA can go on to enter the TCA cycle, or it can react with L-carnitine to form L-acetylcarnitine in a reaction catalyzed by Carnitine O-acetyltransferase. This reaction can occur in both directions, and L-acetylcarnitine and CoA can react to form acetyl-CoA and L-carnitine in certain circumstances. Finally, acetyl-CoA in the cytosol can be catalyzed by acetyl-CoA carboxylase 1 to form malonyl-CoA, which inhibits the action of carnitine O-palmitoyltransferase 1, thereby preventing 3,6-dihydroxydecanoylcarnitine from forming and thereby preventing it from being transported into the mitochondria.

## Reactions among these elements
1. Malonyl-CoA => Acetyl-CoA + Carbon dioxide; catalysed by Malonyl-CoA decarboxylase, mitochondrial (MLYCD)
2. Acetyl-CoA + L-Carnitine <=> L-Acetylcarnitine + Coenzyme A; catalysed by Carnitine O-acetyltransferase (CRAT)
3. L-Acetylcarnitine + L-Carnitine => Acetyl-CoA + Coenzyme A; catalysed by Carnitine O-acetyltransferase (CRAT)
4. Acetyl-CoA => Malonyl-CoA; catalysed by Acetyl-CoA carboxylase 1 (ACACA)

## Proteins
Carnitine O-palmitoyltransferase 1, liver isoform (CPT1A, P50416); Long-chain fatty acid transport protein 1 (SLC27A1, Q6PCB7); Mitochondrial carnitine/acylcarnitine carrier protein (SLC25A20, O43772); Long-chain-fatty-acid--CoA ligase 1 (ACSL1, P33121); Acetyl-CoA carboxylase 1 (ACACA, Q13085); Malonyl-CoA decarboxylase, mitochondrial (MLYCD, O95822); Carnitine O-palmitoyltransferase 2, mitochondrial (CPT2, P23786); Carnitine O-acetyltransferase (CRAT, P43155); Transporter

## Genes in the diagram
SLC22A5

## Compounds and other labels in the diagram
Acetyl-CoA; Adenosine monophosphate; Adenosine triphosphate; Biotin; Carbon dioxide; Coenzyme A; Fatty Acids; L-Acetylcarnitine; L-Carnitine; Magnesium; Malonyl-CoA; Manganese; Pyrophosphate

## References
PMID 1607358, PMID 8584017, PMID 14702039, PMID 12189492, PMID 7892212